Organism: Phycomyces blakesleeanus NRRL 1555(-). Proteins placed by automatic annotation (unreviewed entries).

Member: lycopene beta-cyclase (EC 5.5.1.19); 15-cis-phytoene synthase (EC 2.5.1.32). Genes: CarRA (PHYBLDRAFT_180114, A0A162UN96)
  gamma-carotene = all-trans-beta-carotene [RHEA:32239]
  all-trans-lycopene = gamma-carotene [RHEA:32219]
  2 (2E,6E,10E)-geranylgeranyl diphosphate = 15-cis-phytoene + 2 diphosphate [RHEA:34475]

Pathway: beta-carotene biosynthesis (carotenoid biosynthesis) in Phycomyces blakesleeanus NRRL 1555(-).
